Myo-inositol degradation into acetyl-CoA in Pseudobacillus wudalianchiensis

Class: Polyol metabolism. Proteins placed by automatic annotation (unreviewed entries).

Sub-pathway: acetyl-CoA from myo-inositol
Step 7 of 7: methylmalonate-semialdehyde dehydrogenase (CoA acylating) (EC 1.2.1.27). Genes: iolA (A8F95_07940, A0A1B9ATD5)
  2-methyl-3-oxopropanoate + NAD(+) + CoA + H2O = propanoyl-CoA + hydrogencarbonate + NADH + H(+) [RHEA:20804]
  3-oxopropanoate + NAD(+) + CoA + H2O = hydrogencarbonate + acetyl-CoA + NADH + H(+) [RHEA:76615]
